Organism: Methanobacterium lacus. Proteins placed by automatic annotation (unreviewed entries).

Sub-pathway: CoA from (R)-pantothenate
Step 3 of 5: phosphopantothenoylcysteine decarboxylase (EC 4.1.1.36); phosphopantothenate--cysteine ligase (CTP) (EC 6.3.2.5). Genes: coaBC (Metbo_0304, F0T8L4)
  N-[(R)-4-phosphopantothenoyl]-L-cysteine + H(+) = (R)-4'-phosphopantetheine + CO2 [RHEA:16793]
  (R)-4'-phosphopantothenate + L-cysteine + CTP = N-[(R)-4-phosphopantothenoyl]-L-cysteine + CMP + diphosphate + H(+) [RHEA:19397]
Step 4 of 5: pantetheine-phosphate adenylyltransferase (EC 2.7.7.3). Genes: coaD (Metbo_0717, F0TAU2)
  (R)-4'-phosphopantetheine + ATP + H(+) = 3'-dephospho-CoA + diphosphate [RHEA:19801]

Not placed at a step:
Member: aspartate 1-decarboxylase (EC 4.1.1.11); tyrosine decarboxylase (EC 4.1.1.25). Genes: mfnA (Metbo_0381, F0T911)
  L-aspartate + H(+) = beta-alanine + CO2 [RHEA:19497]
  L-tyrosine + H(+) = tyramine + CO2 [RHEA:14345]
Member: 4-phosphopantoate--beta-alanine ligase (EC 6.3.2.36). Genes: Metbo_1164 (F0T693)
  (R)-4-phosphopantoate + beta-alanine + ATP = (R)-4'-phosphopantothenate + AMP + diphosphate + H(+) [RHEA:27930]
Member: pantoate kinase (EC 2.7.1.169). Genes: Metbo_2122 (F0TBZ9)
  (R)-pantoate + ATP = (R)-4-phosphopantoate + ADP + H(+) [RHEA:28246]
Member: GTP-dependent dephospho-CoA kinase (EC 2.7.1.237). Genes: Metbo_0600 (F0TA28)
  3'-dephospho-CoA + GTP = GDP + CoA + H(+) [RHEA:61156]
Member: 2-dehydropantoate 2-reductase (EC 1.1.1.169). Genes: Metbo_1544 (F0T8U6)
  (R)-pantoate + NAD(+) = 2-dehydropantoate + NADH + H(+) [RHEA:61292]
  (R)-pantoate + NADP(+) = 2-dehydropantoate + NADPH + H(+) [RHEA:16233]

Pathway: coenzyme A biosynthesis (cofactor biosynthesis) in Methanobacterium lacus.
